Organism: Longitalea SCSIO 12813, genome GCF_030845195.1 (Bacteroidota); 2 of 5 orthologous groups of one pathway present.

- XapA, Purine nucleoside phosphorylase (COG0005; EC 2.4.2.1): RA156_RS08565 (WP_306644166.1, 270 aa)
- Apt, Adenine/guanine phosphoribosyltransferases (COG0503; EC 2.4.2.7): RA156_RS02400 (WP_306642481.1, 174 aa)
Not found in this genome: DeoD (COG0813), HptA (COG0634), Hpt1 (COG2236)

Pathway or system: Purine salvage.
